Organism: Linum usitatissimum
Source: FlaxCyc enzyme list, placed on PMN pathways by enzyme name (computationally predicted pathway/genome database)

Steps:
1. chlorophyllide b + phytyl diphosphate + 2 H+ => chlorophyll b + diphosphate (EC 2.5.1.62)
   no enzyme is linked to this step in the database
   follows step 7
2. chlorophyll b + NAD(P)H => 71-hydroxychlorophyll a + NAD(P)+ (EC 1.1.1.294)
   enzyme: chlorophyll b reductase, encoded by LUS10034874.G, LUS10023644.G, LUS10034917.G, LUS10033408.G
3. 71-hydroxychlorophyll a + 2 reduced ferredoxin [iron-sulfur] cluster + 2 H+ => chlorophyll a + 2 oxidized ferredoxin [iron-sulfur] cluster + H2O (EC 1.17.7.2)
   enzyme: 71-hydroxychlorophyll a reductase, encoded by LUS10032607.G, LUS10043143.G, LUS10043145.G
4. chlorophyll a + diphosphate => chlorophyllide a + phytyl diphosphate + H+ (EC 2.5.1.62)
   enzyme: chlorophyll synthetase, encoded by LUS10003379.G, LUS10027815.G, LUS10002850.G, LUS10000126.G
5. chlorophyllide a + dioxygen + NADPH + H+ => 71-hydroxychlorophyllide a + H2O + NADP+ (EC 1.13.12.14)
   enzyme: Chlorophyllide a oxygenase, encoded by LUS10029678.G, LUS10000214.G, LUS10000218.G, LUS10042718.G
6. 71-hydroxychlorophyllide a + dioxygen + NADPH + H+ => 71-dihydroxychlorophyllide a + H2O + NADP+ (EC 1.13.12.14)
   enzyme: 71-hydroxychlorophyllide a monooxygenase, encoded by LUS10029678.G, LUS10000214.G, LUS10000218.G, LUS10042718.G
7. 71-dihydroxychlorophyllide a => chlorophyllide b + H2O (spontaneous)

Genes (15): LUS10034874.G, LUS10023644.G, LUS10034917.G, LUS10033408.G, LUS10032607.G, LUS10043143.G, LUS10043145.G, LUS10003379.G, LUS10027815.G, LUS10002850.G, LUS10000126.G, LUS10029678.G, LUS10000214.G, LUS10000218.G, LUS10042718.G

This is the pathway chlorophyll cycle

Identifier: PWY-5068
Synonyms: chlorophyll b biosynthesis
Pathway class: Chlorophyll a Biosynthesis
Linked pathways: chlorophyll a -> chlorophyll a degradation I; phytyl diphosphate -> phytyl diphosphate biosynthesis; chlorophyllide a -> 3,8-divinyl-chlorophyllide a biosynthesis I (aerobic, light-dependent)
Evidence in the reference record: computational
References: PMID 9770552

Summary (from the reference record of this pathway):
General Information: Chlorophyll a (Chla) and chlorophyll b (Chlb) are the light harvesting pigments that function to capture photons and transfer them to the reaction centers. Chla and Chlb share the same structure except for the side chain at C-7 which is a methyl group in Chla and a formyl group in Chlb. Whereas the biosynthesis of Chla has been widely reported (see chlorophyll a biosynthesis I and chlorophyll a biosynthesis II), that of Chlb has been more elusive. Although it has long been known that Chla appears before Chlb when chlorophyll synthesis begins, little was known of the formation of the formyl group of Chlb. The discovery of the chlorophyllide a oxidase (CAO) showed that this enzyme was sufficient for the transition of a- to b-type chlorophyll pigments [PMID 10758481, 10468639]. The subsequent reduction of Chlb, back to Chla (and its hydrolysis to chlorophyllide a) suggested the existence of a cyclic pathway for chlorophylls interconversion [PMID 8576141, 16228557].
